L-arginine biosynthesis in Myroides indicus

Class: Amino-acid biosynthesis. Proteins placed by automatic annotation (unreviewed entries).

Sub-pathway: N(2)-acetyl-L-ornithine from L-glutamate
Step 2 of 4: acetylglutamate kinase (EC 2.7.2.8). Genes: argB (C8P70_1327, A0A4R7EMP7)
  N-acetyl-L-glutamate + ATP = N-acetyl-L-glutamyl 5-phosphate + ADP [RHEA:14629]
Step 3 of 4: N-acetyl-gamma-glutamyl-phosphate reductase (EC 1.2.1.38). Genes: argC (C8P70_1324, A0A4R7EWB2)
  N-acetyl-L-glutamate 5-semialdehyde + phosphate + NADP(+) = N-acetyl-L-glutamyl 5-phosphate + NADPH + H(+) [RHEA:21588]

Sub-pathway: carbamoyl phosphate from bicarbonate
Step 1 of 1: carbamoyl-phosphate synthase (glutamine-hydrolyzing) (EC 6.3.5.5). Genes: carA (C8P70_109101, A0A4R7EYB7)
  hydrogencarbonate + L-glutamine + 2 ATP + H2O = carbamoyl phosphate + L-glutamate + 2 ADP + phosphate + 2 H(+) [RHEA:18633]
  L-glutamine + H2O = L-glutamate + NH4(+) [RHEA:15889]

Sub-pathway: L-arginine from L-ornithine and carbamoyl phosphate
Step 3 of 3: argininosuccinate lyase (EC 4.3.2.1). Genes: argH (C8P70_1329, A0A4R7ETI7)
  2-(N(omega)-L-arginino)succinate = fumarate + L-arginine [RHEA:24020]

Not placed at a step:
Member: N-succinylornithine carbamoyltransferase (EC 2.1.3.11). Genes: argF' (C8P70_1326, A0A4V3E7M0)
  N(2)-succinyl-L-ornithine + carbamoyl phosphate = N(2)-succinyl-L-citrulline + phosphate + H(+) [RHEA:25884]
Other members. Genes: C8P70_1323 (A0A4R7EPY7)
